Pathway: Vitamin B6 metabolism - Nguyenibacter sp. L1
KEGG pathway ngu00750
Organism: Nguyenibacter sp. L1 (Prokaryotes > Bacteria > Alphaproteobacteria > Nguyenibacter)
Derived from the reference map by orthology, which does not show that the pathway is active here.
Class: Metabolism > Metabolism of cofactors and vitamins

## Pyridoxal phosphate biosynthesis, erythrose-4P => pyridoxal-P (module M00124, partly present)
1) D-Erythrose 4-phosphate <=> 4-Phospho-D-erythronate. Reaction R01825. No gene is listed for this step.
2) 4-Phospho-D-erythronate <=> 2-Oxo-3-hydroxy-4-phosphobutanoate. Reaction R04210. No gene is listed for this step.
3) 2-Oxo-3-hydroxy-4-phosphobutanoate <=> O-Phospho-4-hydroxy-L-threonine. O-Phospho-4-hydroxy-L-threonine + 2-Oxoglutarate <=> 2-Oxo-3-hydroxy-4-phosphobutanoate + L-Glutamate (R05085, EC 2.6.1.52). Catalysed by phosphoserine aminotransferase: QN315_02340.
4) O-Phospho-4-hydroxy-L-threonine => 2-Amino-3-oxo-4-phosphonooxybutyrate. O-Phospho-4-hydroxy-L-threonine + NAD+ <=> 2-Amino-3-oxo-4-phosphonooxybutyrate + NADH + H+ (R05681, EC 1.1.1.262). Catalysed by 4-hydroxythreonine-4-phosphate dehydrogenase: pdxA (QN315_10550).
5) 2-Amino-3-oxo-4-phosphonooxybutyrate => 3-Amino-2-oxopropyl phosphate. 2-Amino-3-oxo-4-phosphonooxybutyrate <=> 3-Amino-2-oxopropyl phosphate + CO2 (R07406, EC 1.1.1.262). Catalysed by 4-hydroxythreonine-4-phosphate dehydrogenase: pdxA.
6) 3-Amino-2-oxopropyl phosphate => Pyridoxine phosphate. 3-Amino-2-oxopropyl phosphate + 1-Deoxy-D-xylulose 5-phosphate <=> Pyridoxine phosphate + Orthophosphate + 2 H2O (R05838, EC 2.6.99.2). Catalysed by pyridoxine 5-phosphate synthase: QN315_10545.
7) Pyridoxine phosphate => Pyridoxal phosphate. Pyridoxine phosphate + Oxygen <=> Hydrogen peroxide + Pyridoxal phosphate (R00278, EC 1.4.3.5). Catalysed by pyridoxamine 5'-phosphate oxidase: pdxH (QN315_17230).

## Further reactions
  O-Phospho-4-hydroxy-L-threonine => 4-Hydroxy-L-threonine. O-Phospho-4-hydroxy-L-threonine + H2O <=> 4-Hydroxy-L-threonine + Orthophosphate (R05086, EC 4.2.3.1). Catalysed by threonine synthase: thrC (QN315_01535).
  Pyridoxine <=> Pyridoxal. Pyridoxine + NADP+ <=> Pyridoxal + NADPH + H+ (R01708, EC 1.1.1.65). Catalysed by pyridoxine 4-dehydrogenase: QN315_10370, QN315_11620.
  Pyridoxine <=> Pyridoxal. Pyridoxine + Oxygen <=> Pyridoxal + Hydrogen peroxide (R01711, EC 1.4.3.5). Catalysed by pyridoxamine 5'-phosphate oxidase: pdxH.
  Pyridoxamine phosphate => Pyridoxal phosphate. Pyridoxamine phosphate + H2O + Oxygen <=> Pyridoxal phosphate + Ammonia + Hydrogen peroxide (R00277, EC 1.4.3.5). Catalysed by pyridoxamine 5'-phosphate oxidase: pdxH.
  Pyridoxamine <=> Pyridoxal. Pyridoxamine + H2O + Oxygen <=> Pyridoxal + Ammonia + Hydrogen peroxide (R01710, EC 1.4.3.5). Catalysed by pyridoxamine 5'-phosphate oxidase: pdxH.
